Organism: Mesocricetibacter intestinalis. Proteins placed by automatic annotation (unreviewed entries).

Sub-pathway: S-adenosyl-L-methionine from L-methionine
Step 1 of 1: methionine adenosyltransferase (EC 2.5.1.6). Genes: metK (EDC45_0950, A0A4R6VHP9)
  L-methionine + ATP + H2O = S-adenosyl-L-methionine + phosphate + diphosphate [RHEA:21080]

Pathway: S-adenosyl-L-methionine biosynthesis (amino-acid biosynthesis) in Mesocricetibacter intestinalis.
